Organism: Citrus clementina
Source: MapMan bin assignment (PLAZA 5.0)

Genes assigned to this bin (1):
- LOC18049813 (uncharacterized LOC18049813)

MapMan bin: RNA processing > ribonuclease activities > RNA-dependent RNase P complex > component RPP38/POP3
Identifier: 16.6.3.3
Parent bin: RNA processing > ribonuclease activities > RNA-dependent RNase P complex
